MapMan bin: Lipid metabolism > lipid trafficking > endoplasmic reticulum-plastid lipid transfer > phospholipid transverse translocation > ALA-ALIS flippase complex > regulatory component ALIS
Species: Manihot esculenta
Database: MapMan bin assignment (MapMan store resource 540)
Identifier: 5.7.3.1.1.2
Parent bin: Lipid metabolism > lipid trafficking > endoplasmic reticulum-plastid lipid transfer > phospholipid transverse translocation > ALA-ALIS flippase complex

Genes assigned to this bin (4):
- LOC110602938 (ALA-interacting subunit 1-like)
- LOC110605372 (putative ALA-interacting subunit 2)
- LOC110611266 (ALA-interacting subunit 3)
- LOC110624160 (ALA-interacting subunit 3)
